IGFBP4
Organism: Sus scrofa
Protein name: Insulin-like growth factor-binding protein 4

Receptors in cell-cell communication lists:
1. FZD8: listed by ConnectomeDB2025; inferred from the human pair; PMID 18528331
2. LRP6: listed by ConnectomeDB2025; inferred from the human pair; PMID 18528331